Organism: Drosophila melanogaster

Transport:
Calcium: Cardiomyocyte, Cytosol => Extracellular Space; 3 Sodium: Cardiomyocyte, Cytosol <= Extracellular Space; transporter in Cardiomyocyte, Cell Membrane

Enzyme or complex: Sodium/calcium exchanger 1 (AT07459p, Calx, UniProt Q9VDG5)